Organism: Marmoricola solisilvae YR1, genome GCF_031656915.1 (Actinomycetota); 14 of 15 orthologous groups of one pathway present.

- NuoB, NADH:ubiquinone oxidoreductase 20 kD subunit (chain B) or related Fe-S oxidoreductase (COG0377; EC 7.1.1.2): Q9R13_RS11875 (WP_310961391.1, 184 aa)
  a ubiquinone + NADH + 5 H(+)(in) = a ubiquinol + NAD(+) + 4 H(+)(out)
- NuoD, NADH:ubiquinone oxidoreductase 49 kD subunit (chain D) (COG0649; EC 7.1.1.2): Q9R13_RS11865 (WP_310961389.1, 454 aa)
  a ubiquinone + NADH + 5 H(+)(in) = a ubiquinol + NAD(+) + 4 H(+)(out)
- NuoK, NADH:ubiquinone oxidoreductase subunit 11 or 4L (chain K) (COG0713; EC 7.1.1.2): Q9R13_RS11830 (WP_310961382.1, 99 aa)
  a ubiquinone + NADH + 5 H(+)(in) = a ubiquinol + NAD(+) + 4 H(+)(out)
- NuoA, NADH:ubiquinone oxidoreductase subunit 3 (chain A) (COG0838; EC 7.1.1.2): Q9R13_RS11880 (WP_310961392.1, 119 aa)
  a ubiquinone + NADH + 5 H(+)(in) = a ubiquinol + NAD(+) + 4 H(+)(out)
- NuoJ, NADH:ubiquinone oxidoreductase subunit 6 (chain J) (COG0839; EC 7.1.1.2): Q9R13_RS11835 (WP_310961383.1, 249 aa)
  a ubiquinone + NADH + 5 H(+)(in) = a ubiquinol + NAD(+) + 4 H(+)(out)
- NuoC, NADH:ubiquinone oxidoreductase 27 kD subunit (chain C) (COG0852; EC 7.1.1.2): Q9R13_RS11870 (WP_310961390.1, 258 aa)
  a ubiquinone + NADH + 5 H(+)(in) = a ubiquinol + NAD(+) + 4 H(+)(out)
- NuoH, NADH:ubiquinone oxidoreductase subunit 1 (chain H) (COG1005; EC 7.1.1.2): Q9R13_RS11845 (WP_310961385.1, 433 aa)
  a ubiquinone + NADH + 5 H(+)(in) = a ubiquinol + NAD(+) + 4 H(+)(out)
- NuoN, NADH:ubiquinone oxidoreductase subunit 2 (chain N) (COG1007; EC 7.1.1.2): Q9R13_RS11815 (WP_310965078.1, 531 aa)
  a ubiquinone + NADH + 5 H(+)(in) = a ubiquinol + NAD(+) + 4 H(+)(out)
- NuoM, NADH:ubiquinone oxidoreductase subunit 4 (chain M) (COG1008; EC 7.1.1.2): Q9R13_RS11820 (WP_310961380.1, 524 aa)
  a ubiquinone + NADH + 5 H(+)(in) = a ubiquinol + NAD(+) + 4 H(+)(out)
- NuoL, Membrane H+-translocase/NADH:ubiquinone oxidoreductase subunit 5 (chain L)/Multisubunit Na+/H+ antiporter, MnhA subunit (COG1009; EC 7.1.1.2): Q9R13_RS11825 (WP_310961381.1, 644 aa)
  a ubiquinone + NADH + 5 H(+)(in) = a ubiquinol + NAD(+) + 4 H(+)(out)
- NuoG, NADH dehydrogenase/NADH:ubiquinone oxidoreductase 75 kD subunit (chain G) (COG1034; EC 7.1.1.2): Q9R13_RS11850 (WP_310961386.1, 808 aa)
  a ubiquinone + NADH + 5 H(+)(in) = a ubiquinol + NAD(+) + 4 H(+)(out)
- NuoI, Formate hydrogenlyase subunit 6/NADH:ubiquinone oxidoreductase 23 kD subunit (chain I) (COG1143; EC 7.1.1.2): Q9R13_RS11840 (WP_310961384.1, 180 aa)
  a ubiquinone + NADH + 5 H(+)(in) = a ubiquinol + NAD(+) + 4 H(+)(out)
- NuoF, NADH:ubiquinone oxidoreductase, NADH-binding 51 kD subunit (chain F) (COG1894; EC 7.1.1.2): Q9R13_RS11855 (WP_310961387.1, 436 aa)
  a ubiquinone + NADH + 5 H(+)(in) = a ubiquinol + NAD(+) + 4 H(+)(out)
- NuoE, NADH:ubiquinone oxidoreductase 24 kD subunit (chain E) (COG1905; EC 7.1.1.2): Q9R13_RS11860 (WP_310961388.1, 216 aa)
  a ubiquinone + NADH + 5 H(+)(in) = a ubiquinol + NAD(+) + 4 H(+)(out)
Not found in this genome: NDUFA12 (COG3761)

Pathway or system: NADH dehydrogenase.
